Glycogen biosynthesis in Aureibaculum marinum

Class: Glycan biosynthesis. Proteins placed by automatic annotation (unreviewed entries).

Member: starch synthase (EC 2.4.1.21). Genes: glgA (EGM88_09775, A0A3N4NK95)
  [(1->4)-alpha-D-glucosyl](n) + ADP-alpha-D-glucose = [(1->4)-alpha-D-glucosyl](n+1) + ADP + H(+) [RHEA:18189]
Other members. Genes: glgB (EGM88_09785, A0A3N4PAU6)
